# Novobiocin biosynthesis - Bacillus aerius
KEGG pathway baei00401
Organism: Bacillus aerius (Prokaryotes > Bacteria > Bacilli > Bacillus)
The steps and any description are KEGG's general ones. This genome's genes are matched to them by orthology.
Class: Metabolism > Biosynthesis of other secondary metabolites

[Reactions]
- L-Tyrosine <=> 3-(4-Hydroxyphenyl)pyruvate. L-Tyrosine + 2-Oxoglutarate <=> 3-(4-Hydroxyphenyl)pyruvate + L-Glutamate (R00734, EC 2.6.1.9). Catalysed by histidinol-phosphate aminotransferase: hisC (RE735_09750).
- Prephenate => 3-(4-Hydroxyphenyl)pyruvate. Prephenate + NAD+ <=> 3-(4-Hydroxyphenyl)pyruvate + CO2 + NADH + H+ (R01728, EC 1.3.1.12). Catalysed by prephenate dehydrogenase: RE735_09755.
